Organism: Galdieria sulphuraria
Source: MapMan bin assignment (Mercator4 X4, Ensembl Plants 39)

MAP-kinase (2):
Gasu_49380, Gasu_37060

MapMan bin: Protein modification > dephosphorylation > tyrosine protein phosphatase (PTP) superfamily > dual-specificity phosphatase families
Identifier: 18.10.2.2
Parent bin: Protein modification > dephosphorylation > tyrosine protein phosphatase (PTP) superfamily
Child terms with annotated genes: Protein modification > dephosphorylation > tyrosine protein phosphatase (PTP) superfamily > dual-specificity phosphatase families > MAP-kinase phosphatase (2)
